Purine nucleoside salvage in Carboxydothermus islandicus

Class: Purine metabolism. Proteins placed by automatic annotation (unreviewed entries).

Member: purine-nucleoside phosphorylase (EC 2.4.2.1). Genes: ciss_09190 (A0A1L8D1B4)
  a purine D-ribonucleoside + phosphate = a purine nucleobase + alpha-D-ribose 1-phosphate [RHEA:19805]
